Threonine and Lysine Metabolism in Bifidobacterium bohemicum DSM 22767
Subsystem of EMBL GEMs Bifidobacterium bohemicum DSM 22767, a genome-scale metabolic model of Bifidobacterium bohemicum DSM 22767. It holds 11 reactions and 14 genes.
The model file names no subsystems; reactions are grouped by the subsystem or pathway that their identifiers have in BiGG, VMH, KEGG or MetaCyc, so a group may be only a fragment of its pathway.

- L-Aspartate 4-semialdehyde + Nicotinamide adenine dinucleotide phosphate + Phosphate ⇌ 4-Phospho-L-aspartate + H+ + Nicotinamide adenine dinucleotide phosphate - reduced in the cytosol. Aspartate-semialdehyde dehydrogenase (EC 1.2.1.11), encoded by WP_033520943.1.
- L-Aspartate + ATP ⇌ 4-Phospho-L-aspartate + ADP in the cytosol. Aspartate kinase (EC 2.7.2.4), encoded by WP_044098295.1 or WP_074428516.1.
- L-Aspartate 4-semialdehyde + Pyruvate → 2,3-Dihydrodipicolinate + H+ + 2 H2O in the cytosol. Dihydrodipicolinate synthase, encoded by WP_033520902.1 or WP_033521688.1.
- 2,3-Dihydrodipicolinate + H+ + Nicotinamide adenine dinucleotide phosphate - reduced → Nicotinamide adenine dinucleotide phosphate + 2,3,4,5-Tetrahydrodipicolinate in the cytosol. Dihydrodipicolinate reductase (NADPH) (EC 1.3.1.26), encoded by WP_033520982.1.
- H2O + Succinyl-CoA + 2,3,4,5-Tetrahydrodipicolinate → Coenzyme A + N-Succinyl-2-L-amino-6-oxoheptanedioate in the cytosol. Tetrahydrodipicolinate succinylase (EC 2.3.1.117), encoded by WP_033520448.1.
- 2-Oxoglutarate + N-Succinyl-LL-2,6-diaminoheptanedioate ⇌ L-Glutamate + N-Succinyl-2-L-amino-6-oxoheptanedioate in the cytosol. Succinyldiaminopimelate transaminase (EC 2.6.1.17), encoded by WP_033520904.1.
- ATP + L-Homoserine → ADP + H+ + O-Phospho-L-homoserine in the cytosol. Homoserine kinase (EC 2.7.1.39), encoded by WP_035140222.1.
- H2O + O-Phospho-L-homoserine → Phosphate + L-Threonine in the cytosol. Threonine synthase (EC 4.2.3.1), encoded by WP_033520199.1.
- H2O + N-Succinyl-LL-2,6-diaminoheptanedioate → LL-2,6-Diaminoheptanedioate + Succinate in the cytosol. Succinyl-diaminopimelate desuccinylase (EC 3.5.1.18), encoded by WP_033521468.1 or WP_033522418.1.
- LL-2,6-Diaminoheptanedioate ⇌ Meso-2,6-Diaminoheptanedioate in the cytosol. Diaminopimelate epimerase (EC 5.1.1.7), encoded by WP_033521348.1.
- Meso-2,6-Diaminoheptanedioate + H+ → CO2 + L-Lysine in the cytosol. Diaminopimelate decarboxylase (EC 4.1.1.20), encoded by WP_033521896.1.